Protein biosynthesis > ribosome biogenesis > large ribosomal subunit (LSU) > LSU proteome > component RPL36a
Triticum turgidum, MapMan bin assignment (PLAZA 5.0)

Identifier: 17.1.2.1.38
Parent bin: Protein biosynthesis > ribosome biogenesis > large ribosomal subunit (LSU) > LSU proteome

Genes assigned to this bin (7):
TRITD2Bv1G091870, TRITD5Av1G213300, TRITD5Bv1G171710, TRITD5Bv1G209020, TRITD7Av1G242530, TRITD7Av1G242550, TRITD7Bv1G191400
